# Solute transport > primary active transport > V-type ATPase complex > membrane V0 subcomplex > subunit a

Organism: Avicennia marina
Source: MapMan bin assignment (PLAZA 5.0)

Genes assigned to this bin (4):
MSTRG.1234 MSTRG.17857 MSTRG.21152 MSTRG.27682

Identifier: 24.1.1.1.1
Parent bin: Solute transport > primary active transport > V-type ATPase complex > membrane V0 subcomplex
